Organism: Chara braunii
Source: MapMan bin assignment (PLAZA 5.0)

Genes assigned to this bin (1):
- CBR_g38471

MapMan bin: Vesicle trafficking > exocytic trafficking > Exocyst complex > component SEC10
Identifier: 22.5.1.6
Parent bin: Vesicle trafficking > exocytic trafficking > Exocyst complex
